# Protein modification > glycosylation > O-linked glycosylation > hydroxyproline O-linked glycosylation > arabinosyltransferase (RRA)

Organism: Solanum lycopersicum
Source: MapMan bin assignment (PLAZA 5.0)

Genes assigned to this bin (1):
- LOC101253890 (arabinosyltransferase RRA3)

Identifier: 18.1.2.1.4
Parent bin: Protein modification > glycosylation > O-linked glycosylation > hydroxyproline O-linked glycosylation
